One subsystem of EMBL GEMs Pseudoalteromonas shioyasakiensis JCM 18891, a genome-scale metabolic model of Pseudoalteromonas shioyasakiensis JCM 18891: 24 reactions and 30 genes.
The model file names no subsystems; reactions are grouped by the subsystem or pathway that their identifiers have in BiGG, VMH, KEGG or MetaCyc, so a group may be only a fragment of its pathway.

reaction | equation | compartment | EC | gene rule | PMID
Cytochrome oxidase bd (ubiquinol-8: 2 protons) | 2 H+ [cytosol] + 0.5 O2 [cytosol] + Ubiquinol-8 [cytosol] => H2O [cytosol] + Ubiquinone-8 [cytosol] + 2 H+ [extracellular space] | several | - | cydB and PASHI_RS20805 | -
Cytochrome oxidase bd (ubiquinol-8: 2 protons) (periplasm) | 2 H+ [cytosol] + 0.5 O2 [cytosol] + Ubiquinol-8 [cytosol] => H2O [cytosol] + Ubiquinone-8 [cytosol] + 2 H+ [periplasm] | several | - | cydB and PASHI_RS20805 | -
Cytochrome oxidase bo3 (ubiquinol-8: 2.5 protons) | 2.5 H+ [cytosol] + 0.5 O2 [cytosol] + Ubiquinol-8 [cytosol] => H2O [cytosol] + Ubiquinone-8 [cytosol] + 2.5 H+ [extracellular space] | several | - | cyoC and cyoA and cyoB and cyoD | -
Cytochrome oxidase bo3 (ubiquinol-8: 4 protons) (periplasm) | 4 H+ [cytosol] + 0.5 O2 [cytosol] + Ubiquinol-8 [cytosol] => H2O [cytosol] + Ubiquinone-8 [cytosol] + 4 H+ [periplasm] | several | - | cyoC and cyoA and cyoB and cyoD | -
Glucose dehydrogenase (ubiquinone-8 as acceptor) (periplasm) | Ubiquinone-8 [cytosol] + D-Glucose [periplasm] + H2O [periplasm] => Ubiquinol-8 [cytosol] + D-Gluconate [periplasm] + H+ [periplasm] | several | - | PASHI_RS06035 | -
L-Lactate dehydrogenase (ubiquinone) | L-Lactate + Ubiquinone-8 => Pyruvate + Ubiquinol-8 | cytosol | 1.1.2.3 | PASHI_RS08585 | -
NADH dehydrogenase (ubiquinone-8 ) | H+ + NADH + Ubiquinone-8 => NAD+ + Ubiquinol-8 | cytosol | - | PASHI_RS04505 | -
NADPH Quinone Reductase (Ubiquinone-8) | H+ + NADPH + Ubiquinone-8 => NADP+ + Ubiquinol-8 | cytosol | - | PASHI_RS12270 or PASHI_RS12400 or WP_082710937.1 | -
NAD transhydrogenase | NAD+ + NADPH => NADH + NADP+ | cytosol | 1.6.1.3 | sthA | -
Nitrite Reductase (NADH) | 5 H+ + 3 NADH + Nitrite => 2 H2O + 3 NAD+ + Ammonium | cytosol | 1.7.1.4 | - | -
QRr | H+ + NADPH + Ubiquinone => NADP+ + Ubiquinol | cytosol | - | PASHI_RS07530 | -
Succinate dehyrdogenase | FADH2 + Ubiquinone-8 => FAD + Ubiquinol-8 | cytosol | - | PASHI_RS02410 and sdhD and sdhA and sdhC | -
Succinate dehydrogenase (irreversible) | Ubiquinone-8 + Succinate => Fumarate + Ubiquinol-8 | cytosol | - | PASHI_RS02410 and sdhD and sdhA and sdhC | -
Thioredoxin reductase (NADPH) | H+ + NADPH + Oxidized thioredoxin => NADP+ + Reduced thioredoxin | cytosol | 1.8.1.9 | trxB or PASHI_RS11460 or ahpF or (trxB and trxA) | -
CYO1b | 0.5 O2 + 2 Ferrocytochrome c C42H53FeN8O6S2 => H2O + 2 Ferricytochrome c | cytosol | - | PASHI_RS04875 and ctaD and PASHI_RS04880 and coxB | -
CYO1 KT | 2 H+ [cytosol] + Ubiquinol-8 [cytosol] + 2 Ferricytochrome c [cytosol] => Ubiquinone-8 [cytosol] + 2 H+ [periplasm] + 2 Ferrocytochrome c C42H53FeN8O6S2 [cytosol] | several | - | petA and PASHI_RS17585 and PASHI_RS17580 | -
Cytochrome oxidase bd (menaquinol-8: 2 protons) (periplasm) | 2 H+ [cytosol] + Menaquinol 8 [cytosol] + 0.5 O2 [cytosol] => H2O [cytosol] + Menaquinone 8 [cytosol] + 2 H+ [periplasm] | several | - | cydB and PASHI_RS20805 | -
L-Lactate dehydrogenase (menaquinone) | L-Lactate + Menaquinone 8 => Menaquinol 8 + Pyruvate | cytosol | 1.1.2.3 | PASHI_RS08585 | -
Trimethylamine N-oxide reductase (menaquinol 8) (periplasm) | Menaquinol 8 [cytosol] + H+ [periplasm] + Trimethylamine N-oxide [periplasm] => Menaquinone 8 [cytosol] + H2O [periplasm] + Trimethylamine [periplasm] | several | - | - | -
NADH dehydrogenase (menaquinone-8 & 0 protons) | H+ + Menaquinone 8 + NADH => Menaquinol 8 + NAD+ | cytosol | - | PASHI_RS04505 or wrbA | -
NADPH Quinone Reductase (Menaquinone-8) | H+ + Menaquinone 8 + NADPH => Menaquinol 8 + NADP+ | cytosol | - | PASHI_RS12400 or wrbA | -
Dimethyl sulfoxide reductase (Demethylmenaquinol 8) (periplasm) | 2-Demethylmenaquinol 8 [cytosol] + Dimethyl sulfoxide [periplasm] => 2-Demethylmenaquinone 8 [cytosol] + Dimethyl sulfide [periplasm] + H2O [periplasm] | several | - | - | -
NADH dehydrogenase (demethylmenaquinone-8 & 0 protons) | 2-Demethylmenaquinone 8 + H+ + NADH => 2-Demethylmenaquinol 8 + NAD+ | cytosol | - | PASHI_RS04505 | -
NADPH Quinone Reductase (2-Demethylmenaquinone-8) | 2-Demethylmenaquinone 8 + H+ + NADPH => 2-Demethylmenaquinol 8 + NADP+ | cytosol | - | PASHI_RS12400 | -

Genes: PASHI_RS04875, ctaD, PASHI_RS04880, coxB, petA, PASHI_RS17585, PASHI_RS17580, cydB, PASHI_RS20805, cyoC, cyoA, cyoB, cyoD, PASHI_RS06035, PASHI_RS08585, PASHI_RS04505, wrbA, PASHI_RS12270, PASHI_RS12400, WP_082710937.1, sthA, PASHI_RS07530, PASHI_RS02410, sdhD, sdhA, sdhC, trxB, PASHI_RS11460, ahpF, trxA

Subsystem: Oxidative Phosphorylation